Phosphatidylglycerol biosynthesis in Shewanella mangrovi

Class: Phospholipid metabolism. Proteins placed by automatic annotation (unreviewed entries).

Sub-pathway: phosphatidylglycerol from CDP-diacylglycerol
Step 2 of 2: phosphatidylglycerophosphatase (EC 3.1.3.27). Genes: HR45_18475 (A0A094JUB2)
  a 1,2-diacyl-sn-glycero-3-phospho-(1'-sn-glycero-3'-phosphate) + H2O = a 1,2-diacyl-sn-glycero-3-phospho-(1'-sn-glycerol) + phosphate [RHEA:33751]
